CTP biosynthesis via salvage pathway in Trifolium subterraneum

Class: Pyrimidine metabolism. Proteins placed by automatic annotation (unreviewed entries).

Sub-pathway: CTP from cytidine
Step 1 of 3: uridine/cytidine kinase (EC 2.7.1.48). Genes: TSUD_255800 (A0A2Z6MNE2)
  uridine + ATP = UMP + ADP + H(+) [RHEA:16825]
  cytidine + ATP = CMP + ADP + H(+) [RHEA:24674]
Step 1 of 3: uridine/cytidine kinase (EC 2.7.1.48). Genes: TSUD_313830 (A0A2Z6M4D3), TSUD_166010 (A0A2Z6ML86)
  cytidine + ATP = CMP + ADP + H(+) [RHEA:24674]
  uridine + ATP = UMP + ADP + H(+) [RHEA:16825]
